MapMan bin: Lipid metabolism > glycerolipid biosynthesis > phosphatidylethanolamine > extramitochondrial phosphatidylserine decarboxylation pathway > phosphatidylserine decarboxylase
Species: Lotus japonicus
Database: MapMan bin assignment (PLAZA 5.0)
Identifier: 5.2.4.2.1
Parent bin: Lipid metabolism > glycerolipid biosynthesis > phosphatidylethanolamine > extramitochondrial phosphatidylserine decarboxylation pathway

Genes assigned to this bin (2):
- Lj6g0005534
- Lj6g0009012
